One subsystem of AGORA2 Parabacteroides sp D13, a genome-scale metabolic model of Parabacteroides sp D13, version 2.01: 19 reactions and 18 genes.
Reactions are grouped by the subsystem they have in other AGORA2 strains.

reaction | equation | compartment | EC | gene rule | PMID
N-acetylornithine carbamoyltransferase | N(2)-acetyl-L-ornithine + Carbamoyl phosphate => N-Acetyl-L-citrulline + hydrogenphosphate | cytoplasm | 2.1.3.9 | 563193.3.peg.2943 | -
acetylornithine transaminase | N(2)-acetyl-L-ornithine + 2-Oxoglutarate <=> 2-acetamido-5-oxopentanoate + L-glutamate | cytoplasm | 2.6.1.11 | 563193.3.4050_7.peg | -
glutamate 5-kinase | ATP + L-glutamate => ADP + L-Glutamate 5-phosphate | cytoplasm | 2.7.2.11 | 563193.3.2946.peg | -
Glutamate-5-semialdehyde dehydrogenase, reversible | L-Glutamate 5-phosphate + proton + Nicotinamide adenine dinucleotide phosphate - reduced <=> L-Glutamate 5-semialdehyde + Nicotinamide adenine dinucleotide phosphate + hydrogenphosphate | cytoplasm | 1.2.1.41 | 563193.3.2945.peg | -
ornithine transacetylase | N(2)-acetyl-L-ornithine + L-glutamate <=> N-acetyl-L-glutamate(2-) + Ornithine | cytoplasm | 2.3.1.35 | 563193.3.82_17.peg | -
acetylglutamate kinase | N-acetyl-L-glutamate(2-) + ATP => N-acetyl-L-gamma-glutamyl phosphate(3-) + ADP | cytoplasm | 2.7.2.8 | 563193.3.peg.2588 | -
putative succinylornthine synthesis (hypothetical reaction) | Ornithine + Succinate => Water + N2-Succinyl-L-ornithine | cytoplasm | - | - | -
Succinylornithine transaminase | 2-Oxoglutarate + N2-Succinyl-L-ornithine => L-glutamate + N2-Succinyl-L-glutamate 5-semialdehyde | cytoplasm | 2.6.1.81 | 563193.3.peg.3632 | -
ornithine transaminase | 2-Oxoglutarate + Ornithine => L-Glutamate 5-semialdehyde + L-glutamate | cytoplasm | 2.6.1.13 | 563193.3.peg.3632 | -
Agmantine deiminase | agmatinium(2+) + Water => N-Carbamoylputrescine + Ammonium | cytoplasm | 3.5.3.12 | 563193.3.peg.1911 | -
N-Carbamoylputrescine amidase | Water + 2 proton + N-Carbamoylputrescine => Carbon dioxide + Ammonium + Putrescine | cytoplasm | 3.5.1.53 | 563193.3.peg.1910 | -
L-Erythro-4-Hydroxyglutamate:2-Oxoglutarate Aminotransferase | 2-Oxoglutarate + erythro-4-hydroxy-L-glutamate(1-) => 4-hydroxy-2-oxoglutarate(2-) + L-glutamate | cytoplasm | 2.6.1.1 | 563193.3.peg.1979 or 563193.3.peg.2192 or 563193.3.peg.2249 or 563193.3.peg.3140 or 563193.3.peg.326 | -
2-dehydro-3-deoxy-phosphogluconate aldolase | 4-hydroxy-2-oxoglutarate(2-) <=> glyoxylate + Pyruvate | cytoplasm | 4.1.2.14 | 563193.3.peg.1023 | -
5-Methylthioribose-1-Phosphate Isomerase | 5-Methylthio-5-deoxy-D-ribose 1-phosphate <=> 5-Methylthio-5-deoxy-D-ribulose 1-phosphate | cytoplasm | 5.3.1.23 | 563193.3.peg.2927 | -
L-ProlineNADP+ 5-oxidoreductase | Nicotinamide adenine dinucleotide phosphate + L-proline <=> 1-Pyrroline-5-carboxylate + 2 proton + Nicotinamide adenine dinucleotide phosphate - reduced | cytoplasm | 1.5.1.2 | 563193.3.peg.2953 | -
L-ProlineNAD+ 5-Oxidoreductase | Nicotinamide adenine dinucleotide + L-proline => 1-Pyrroline-5-carboxylate + 2 proton + Nicotinamide adenine dinucleotide - reduced | cytoplasm | 1.5.1.2, 1.5.99.8 | 563193.3.peg.2953 | -
Spermidine acetyltransferase | Acetyl-CoA + Spermidine => N(1)-acetylspermidinium(2+) + Coenzyme A + proton | cytoplasm | 2.3.1.57 | 563193.3.peg.2189 | -
Spermidine acetyltransferase (N8) | Acetyl-CoA + Spermidine => Coenzyme A + proton + N(8)-acetylspermidinium(2+) | cytoplasm | 2.3.1.57, 2.6.1.29 | 563193.3.peg.2189 | -
N-succinyl-L-citrulline desuccinylase (spontaneous) | Water + N-succinyl-L-citrulline => L-citrulline + proton + Succinate | cytoplasm | - | - | -

Genes: 563193.3.peg.2588, 563193.3.peg.2943, 563193.3.4050_7.peg, 563193.3.peg.1911, 563193.3.peg.1023, 563193.3.peg.1979, 563193.3.peg.2192, 563193.3.peg.2249, 563193.3.peg.3140, 563193.3.peg.326, 563193.3.2945.peg, 563193.3.2946.peg, 563193.3.peg.2927, 563193.3.peg.1910, 563193.3.peg.3632, 563193.3.82_17.peg, 563193.3.peg.2953, 563193.3.peg.2189

Subsystem: Arginine and proline metabolism